# beta-Alanine metabolism - Shewanella violacea
KEGG pathway svo00410
Organism: Shewanella violacea (Prokaryotes > Bacteria > other Gammaproteobacteria > Shewanella)
Derived from the reference map by orthology, which does not show that the pathway is active here.
Class: Metabolism > Metabolism of other amino acids

## Reactions
  Propenoyl-CoA <=> 3-Hydroxypropionyl-CoA. 3-Hydroxypropionyl-CoA <=> Propenoyl-CoA + H2O (R03045, EC 4.2.1.17). Catalysed by 3-hydroxyacyl-CoA dehydrogenase / enoyl-CoA hydratase / 3-hydroxybutyryl-CoA epimerase: fadB-2 (SVI_2905); 3-hydroxyacyl-CoA dehydrogenase / enoyl-CoA hydratase / 3-hydroxybutyryl-CoA epimerase / enoyl-CoA isomerase: fadB-1 (SVI_0052), fadB-3 (SVI_3132).
  3-Oxopropanoate => Acetyl-CoA. 3-Oxopropanoate + CoA + NAD+ <=> Acetyl-CoA + CO2 + NADH + H+ (R00705, EC 1.2.1.18, 1.2.1.27). Catalysed by malonate-semialdehyde dehydrogenase (acetylating) / methylmalonate-semialdehyde dehydrogenase: mmsA (SVI_3102).
  3-Oxopropanoate => Acetyl-CoA. 3-Oxopropanoate + CoA + NADP+ <=> Acetyl-CoA + CO2 + NADPH + H+ (R00706, EC 1.2.1.18). Catalysed by malonate-semialdehyde dehydrogenase (acetylating) / methylmalonate-semialdehyde dehydrogenase: mmsA.
  beta-Alanine => Pantothenate. ATP + (R)-Pantoate + beta-Alanine <=> AMP + Diphosphate + Pantothenate (R02473, EC 6.3.2.1). Catalysed by pantoate--beta-alanine ligase: panC (SVI_3626).
